One subsystem of EMBL GEMs Acidihalobacter prosperus V6, a genome-scale metabolic model of Acidihalobacter prosperus V6: 24 reactions and 35 genes.
The model file names no subsystems; reactions are grouped by the subsystem or pathway that their identifiers have in BiGG, VMH, KEGG or MetaCyc, so a group may be only a fragment of its pathway.

- ADP [cytosol] + Phosphate [cytosol] + 4 H+ [periplasm] → ATP [cytosol] + 3 H+ [cytosol] + H2O [cytosol]. ATP synthase (four protons for one ATP) (periplasm) (EC 3.6.3.14), encoded by WP_070073830.1 and WP_070073831.1 and WP_070073832.1 and WP_070073833.1 and WP_070073834.1 and WP_070073835.1 and WP_070073836.1 and WP_070073837.1.
- ATP [cytosol] + H2O [cytosol] + Calcium [extracellular space] → ADP [cytosol] + Calcium [cytosol] + H+ [cytosol] + Phosphate [cytosol]. Calcium transport via ABC system (EC 3.6.3.8), encoded by WP_070073497.1.
- 2 H+ [cytosol] + 0.5 O2 [cytosol] + Ubiquinol-8 [cytosol] → H2O [cytosol] + Ubiquinone-8 [cytosol] + 2 H+ [extracellular space]. Cytochrome oxidase bd (ubiquinol-8: 2 protons), encoded by WP_070072489.1 and WP_070072490.1.
- 2 H+ [cytosol] + 0.5 O2 [cytosol] + Ubiquinol-8 [cytosol] → H2O [cytosol] + Ubiquinone-8 [cytosol] + 2 H+ [periplasm]. Cytochrome oxidase bd (ubiquinol-8: 2 protons) (periplasm), encoded by (WP_070072489.1 and WP_070072490.1) or (WP_070072678.1 and WP_070072679.1).
- 2 H+ [cytosol] + H2 [cytosol] + Ubiquinone-8 [cytosol] → Ubiquinol-8 [cytosol] + 2 H+ [extracellular space]. Hydrogenase (ubiquinone-8: 2 protons), encoded by WP_070072981.1 and WP_070072982.1 and WP_083251005.1.
- 2 H+ [cytosol] + H2 [cytosol] + Ubiquinone-8 [cytosol] → Ubiquinol-8 [cytosol] + 2 H+ [periplasm]. Hydrogenase (ubiquinone-8: 2 protons) (periplasm), encoded by WP_070072981.1 and WP_070072982.1 and WP_083251005.1.
- D-Lactate + Ubiquinone-8 → Pyruvate + Ubiquinol-8 in the cytosol. D-lactate dehydrogenase, no gene assigned.
- L-Lactate + Ubiquinone-8 → Pyruvate + Ubiquinol-8 in the cytosol. L-Lactate dehydrogenase (ubiquinone) (EC 1.1.2.3), encoded by WP_070071554.1 and WP_070073873.1 and WP_083250959.1.
- H+ + NADPH + Ubiquinone-8 → NADP+ + Ubiquinol-8 in the cytosol. NADPH Quinone Reductase (Ubiquinone-8), encoded by WP_070073503.1.
- NAD+ + NADPH → NADH + NADP+ in the cytosol. NAD transhydrogenase (EC 1.6.1.3), encoded by WP_070071393.1 and WP_070071394.1 and WP_070071395.1.
- 5 H+ + 3 NADH + Nitrite → 2 H2O + 3 NAD+ + Ammonium in the cytosol. Nitrite Reductase (NADH) (EC 1.7.1.4), encoded by WP_070072948.1 and WP_070072949.1.
- H+ + NADPH + Ubiquinone → NADP+ + Ubiquinol in the cytosol. QRr, encoded by WP_070073503.1.
- Ubiquinone-8 + Succinate → Fumarate + Ubiquinol-8 in the cytosol. Succinate dehydrogenase (irreversible), encoded by WP_070072512.1 and WP_070072513.1 and WP_070072514.1 and WP_070072515.1.
- H+ + NADPH + Oxidized thioredoxin → NADP+ + Reduced thioredoxin in the cytosol. Thioredoxin reductase (NADPH) (EC 1.8.1.9), encoded by WP_070071831.1 or WP_070072628.1 or WP_083250855.1 or (WP_070071744.1 and WP_070072628.1) or (WP_070071831.1 and WP_070072628.1) or (WP_070072628.1 and WP_070072804.1) or (WP_070072628.1 and WP_083250855.1).
- 2 H+ [cytosol] + Menaquinol 8 [cytosol] + 0.5 O2 [cytosol] → H2O [cytosol] + Menaquinone 8 [cytosol] + 2 H+ [periplasm]. Cytochrome oxidase bd (menaquinol-8: 2 protons) (periplasm), encoded by WP_070072489.1 and WP_070072490.1.
- 2 H+ [cytosol] + H2 [cytosol] + Menaquinone 8 [cytosol] → Menaquinol 8 [cytosol] + 2 H+ [periplasm]. Hydrogenase (menaquinone8: 2 protons) (periplasm), encoded by WP_070072981.1 and WP_070072982.1 and WP_083251005.1.
- L-Lactate + Menaquinone 8 → Menaquinol 8 + Pyruvate in the cytosol. L-Lactate dehydrogenase (menaquinone) (EC 1.1.2.3), encoded by WP_070071554.1 and WP_070073873.1 and WP_083250959.1.
- H+ + Menaquinone 8 + NADH → Menaquinol 8 + NAD+ in the cytosol. NADH dehydrogenase (menaquinone-8 & 0 protons), encoded by WP_070074140.1.
- H+ + Menaquinone 8 + NADPH → Menaquinol 8 + NADP+ in the cytosol. NADPH Quinone Reductase (Menaquinone-8), encoded by WP_070074140.1.
- 0.5 O2 + Plastoquinol → H2O + Plastoquinone in the periplasm. Cytochrome oxidase bd (plastocianine-8  2 protons) (periplasm), encoded by WP_070072678.1 and WP_070072679.1.
- 4 H+ [cytosol] + NADPH [cytosol] + Plastoquinone [periplasm] → NADP+ [cytosol] + 3 H+ [periplasm] + Plastoquinol [periplasm]. NAD(P)H dehydrogenase (plastoquinone-8 & 3 protons) (periplasm), no gene assigned.
- 2-Demethylmenaquinone 8 [cytosol] + 2 H+ [cytosol] + H2 [cytosol] → 2-Demethylmenaquinol 8 [cytosol] + 2 H+ [extracellular space]. Hydrogenase (Demethylmenaquinone-8: 2 protons) (EC 1.18.99.1), encoded by WP_070072981.1 and WP_070072982.1 and WP_083251005.1.
- 2-Demethylmenaquinol 8 [cytosol] + Tetrathionate [periplasm] → 2-Demethylmenaquinone 8 [cytosol] + 2 H+ [periplasm] + 2 Thiosulfate [periplasm]. Tetrathionate Dehydrogenase Demethylmenaquinol 8 periplasm, no gene assigned.
- 2-Demethylmenaquinone 8 [cytosol] + 2 H+ [cytosol] + H2 [cytosol] → 2-Demethylmenaquinol 8 [cytosol] + 2 H+ [periplasm]. Hydrogenase (Demethylmenaquinone-8: 2 protons) (periplasm) (EC 1.18.99.1), encoded by WP_070072981.1 and WP_070072982.1 and WP_083251005.1.

Genes: WP_070073830.1, WP_070073831.1, WP_070073832.1, WP_070073833.1, WP_070073834.1, WP_070073835.1, WP_070073836.1, WP_070073837.1, WP_070073497.1, WP_070072489.1, WP_070072490.1, WP_070072678.1, WP_070072679.1, WP_070072981.1, WP_070072982.1, WP_083251005.1, WP_070071554.1, WP_070073873.1, WP_083250959.1, WP_070074140.1, WP_070073503.1, WP_070071393.1, WP_070071394.1, WP_070071395.1, WP_070072948.1, WP_070072949.1, WP_070072512.1, WP_070072513.1, WP_070072514.1, WP_070072515.1, WP_070071831.1, WP_070072628.1, WP_083250855.1, WP_070071744.1, WP_070072804.1

Subsystem: Oxidative Phosphorylation